Organism: Paenibacillus terrae. Proteins placed by automatic annotation (unreviewed entries).

Other members. Genes: QD47_06500 (A0A0D7X8N1)

Pathway: nitrate reduction (assimilation) (nitrogen metabolism) in Paenibacillus terrae.
